16S rRNA modification in Caproicibacterium amylolyticum LBM18003

Genome GCF_014467055.1 (Clostridia); 10 of 16 orthologous groups present.

- RsmA, 16S rRNA A1518 and A1519 N6-dimethyltransferase RsmA/KsgA/DIM1 (COG0030; EC 2.1.1.182): H6X83_RS00980 (WP_212508448.1, 285 aa), H6X83_RS12205 (WP_212506736.1, 250 aa)
  adenosine(1518)/adenosine(1519) in 16S rRNA + 4 S-adenosyl-L-methionine = N(6)-dimethyladenosine(1518)/N(6)-dimethyladenosine(1519) in 16S rRNA + 4 S-adenosyl-L-homocysteine + 4 H(+)
- RsmB, 16S rRNA C967 or C1407 C5-methylase, RsmB/RsmF family (COG0144; EC 2.1.1.176): H6X83_RS06485 (WP_212508310.1, 444 aa), H6X83_RS08885 (WP_281390883.1, 449 aa)
  cytidine(967) in 16S rRNA + S-adenosyl-L-methionine = 5-methylcytidine(967) in 16S rRNA + S-adenosyl-L-homocysteine + H(+)
- RsmD, 16S rRNA G966 N2-methylase RsmD (COG0742; EC 2.1.1.171): H6X83_RS08265 (WP_212506024.1, 182 aa)
  guanosine(966) in 16S rRNA + S-adenosyl-L-methionine = N(2)-methylguanosine(966) in 16S rRNA + S-adenosyl-L-homocysteine + H(+)
- RsmE, 16S rRNA U1498 N3-methylase RsmE (COG1385; EC 2.1.1.193): H6X83_RS00640 (WP_212507276.1, 238 aa)
  uridine(1498) in 16S rRNA + S-adenosyl-L-methionine = N(3)-methyluridine(1498) in 16S rRNA + S-adenosyl-L-homocysteine + H(+)
- RsmG, 16S rRNA G527 N7-methylase RsmG (COG0357; EC 2.1.1.170): H6X83_RS14470 (WP_212507151.1, 236 aa)
  guanosine(527) in 16S rRNA + S-adenosyl-L-methionine = N(7)-methylguanosine(527) in 16S rRNA + S-adenosyl-L-homocysteine
- RmsH, 16S rRNA C1402 N4-methylase RsmH (COG0275; EC 2.1.1.199): H6X83_RS03070 (WP_212507709.1, 309 aa)
  cytidine(1402) in 16S rRNA + S-adenosyl-L-methionine = N(4)-methylcytidine(1402) in 16S rRNA + S-adenosyl-L-homocysteine + H(+)
- RsmI, 16S rRNA C1402 (ribose-2'-O) methylase RsmI (COG0313; EC 2.1.1.198): H6X83_RS00190 (WP_212507191.1, 279 aa)
  cytidine(1402) in 16S rRNA + S-adenosyl-L-methionine = 2'-O-methylcytidine(1402) in 16S rRNA + S-adenosyl-L-homocysteine + H(+)
- RimM, 16S rRNA maturation factor RimM (COG0806): H6X83_RS08285 (WP_212506028.1, 170 aa)
- RsuA, 16S rRNA U516 or 23S rRNA U2605 pseudouridylate synthase RsuA (COG1187; EC 5.4.99.19): H6X83_RS00495 (WP_212507250.1, 238 aa), H6X83_RS06425 (WP_212508298.1, 255 aa)
  uridine(516) in 16S rRNA = pseudouridine(516) in 16S rRNA
- YbeY, 16S rRNA maturation RNase YbeY (COG0319): H6X83_RS14025 (WP_212507072.1, 168 aa)
Not found in this genome: RsmC (COG2813), IMP4 (COG2136), Nop10 (COG2260), Tsr3 (COG2042), GAR1 (COG3277), RlmE (COG0293)
